AGORA2 Citrobacter freundii FDAARGOS 73: Inositol phosphate metabolism
Organism: Citrobacter freundii FDAARGOS 73
10 reactions and 5 genes.

1. Myo-Inositol 1-Phosphatase, EC 3.1.3.25
   H2O + 1D-myo-inositol 1-phosphate(2-) -> myo-inositol + phosphate  (cytosol)
   Genes: Citrobacter_freundii_FDAARGOS_73__.RAST.CDS.2802
   Rhea 27673; KEGG R01185; MetaNetX MNXR101570

2. inositol 2 dehydrogenase, EC 1.1.1.18
   myo-inositol + NAD+ -> 2-Inosose + H+ + NADH  (cytosol)
   MetaNetX MNXR3109

3. 2-Inosose dehydratase, EC 4.2.1.44
   2-Inosose -> D-2,3-Diketo 4-deoxy-epi-inositol + H2O  (cytosol)
   Genes: Citrobacter_freundii_FDAARGOS_73__.RAST.CDS.2972
   MetaNetX MNXR73960

4. D-2,3-Diketo 4-deoxy-epi-inositol dehydratase, EC 3.7.1
   D-2,3-Diketo 4-deoxy-epi-inositol + H2O -> 2-deoxy-5-keto-D-gluconic acid + H+  (cytosol)
   Genes: Citrobacter_freundii_FDAARGOS_73__.RAST.CDS.2979
   MetaNetX MNXR87216

5. 5-deoxy-glucuronate isomerase (EC 5.3.1.-), EC 5.3.1.30
   5-Deoxy glucuronic acid <-> 2-deoxy-5-keto-D-gluconic acid  (cytosol)
   Genes: Citrobacter_freundii_FDAARGOS_73__.RAST.CDS.2971
   MetaNetX MNXR18179

6. 2-Deoxy-5-Keto-D-gluconate kinase, EC 2.7.1.92
   ATP + 2-deoxy-5-keto-D-gluconic acid -> ADP + 6-phosphonato-5-dehydro-2-deoxy-D-gluconate(3-) + H+  (cytosol)
   Genes: Citrobacter_freundii_FDAARGOS_73__.RAST.CDS.2973 and Citrobacter_freundii_FDAARGOS_73__.RAST.CDS.2971
   MetaNetX MNXR8291

7. 2-Deoxy-5-keto-D-gluconate 6-phosphate aldolase, EC 4.1.2.29
   6-phosphonato-5-dehydro-2-deoxy-D-gluconate(3-) -> Dihydroxyacetone phosphate + 3-oxopropanoate  (cytosol)
   MetaNetX MNXR7164

8. D-2,3-Dikety 4-deoxy-epi-inisitol dehydratase, EC 3.7.1.22
   D-2,3-Diketo 4-deoxy-epi-inositol + H2O -> 5-Deoxy glucuronic acid + H+  (cytosol)
   Genes: Citrobacter_freundii_FDAARGOS_73__.RAST.CDS.2979
   MetaNetX MNXR75503

9. Myo-Inositol 3-Phosphatase, EC 3.1.3.25
   H2O + 1D-myo-inositol 3-phosphate(2-) -> myo-inositol + phosphate  (cytosol)
   Genes: Citrobacter_freundii_FDAARGOS_73__.RAST.CDS.2802
   Rhea 30742; KEGG R01187; MetaNetX MNXR101574

10. Myo-Inositol 4-Phosphatase, EC 3.1.3.25
   H2O + 1D-myo-inositol 4-phosphate(2-) -> myo-inositol + phosphate  (cytosol)
   Genes: Citrobacter_freundii_FDAARGOS_73__.RAST.CDS.2802
   Rhea 30738; KEGG R01186; MetaNetX MNXR101579

Genes: Citrobacter_freundii_FDAARGOS_73__.RAST.CDS.2972, Citrobacter_freundii_FDAARGOS_73__.RAST.CDS.2971, Citrobacter_freundii_FDAARGOS_73__.RAST.CDS.2973, Citrobacter_freundii_FDAARGOS_73__.RAST.CDS.2979, Citrobacter_freundii_FDAARGOS_73__.RAST.CDS.2802